Organism: Listeria grayi DSM 20601. Proteins placed by automatic annotation (unreviewed entries).

Sub-pathway: L-serine from 3-phospho-D-glycerate
Step 1 of 3: phosphoglycerate dehydrogenase (EC 1.1.1.95); 2-oxoglutarate reductase (EC 1.1.1.399). Genes: pdxB (HMPREF0556_10307, D7UV32)
  (2R)-3-phosphoglycerate + NAD(+) = 3-phosphooxypyruvate + NADH + H(+) [RHEA:12641]
  (R)-2-hydroxyglutarate + NAD(+) = 2-oxoglutarate + NADH + H(+) [RHEA:49612]
Step 2 of 3: phosphoserine transaminase (EC 2.6.1.52). Genes: serC (HMPREF0556_10306, D7UV31)
  O-phospho-L-serine + 2-oxoglutarate = 3-phosphooxypyruvate + L-glutamate [RHEA:14329]
  4-(phosphooxy)-L-threonine + 2-oxoglutarate = (R)-3-hydroxy-2-oxo-4-phosphooxybutanoate + L-glutamate [RHEA:16573]

Pathway: L-serine biosynthesis (amino-acid biosynthesis) in Listeria grayi DSM 20601.
